# Alanine, aspartate and glutamate metabolism - Minicystis rosea
KEGG pathway mrm00250
Organism: Minicystis rosea (Prokaryotes > Bacteria > Myxococcota > Minicystis)
Genes are placed on KEGG's reference pathway by orthology. The organism may not use every step.
Class: Metabolism > Amino acid metabolism

Reactions:
* 4-Aminobutanoate <=> Succinate semialdehyde. 4-Aminobutanoate + 2-Oxoglutarate <=> Succinate semialdehyde + L-Glutamate (R01648, EC 2.6.1.19). Catalysed by 4-aminobutyrate aminotransferase / (S)-3-amino-2-methylpropionate transaminase / 5-aminovalerate transaminase: A7982_12625, A7982_09145, A7982_10243.
* L-Glutamate <=> Ammonia + 2-Oxoglutarate. L-Glutamate + NAD+ + H2O <=> 2-Oxoglutarate + Ammonia + NADH + H+ (R00243, EC 1.4.1.3). Catalysed by glutamate dehydrogenase (NAD(P)+): A7982_06885.
* L-Glutamate <=> Ammonia + 2-Oxoglutarate. L-Glutamate + NADP+ + H2O <=> 2-Oxoglutarate + Ammonia + NADPH + H+ (R00248, EC 1.4.1.13, 1.4.1.3). Catalysed by glutamate dehydrogenase (NAD(P)+): A7982_06885; glutamate synthase (NADPH) small chain: A7982_11521.
* L-Glutamine + 2-Oxoglutarate => L-Glutamate. 2 L-Glutamate + NADP+ <=> L-Glutamine + 2-Oxoglutarate + NADPH + H+ (R00114, EC 1.4.1.13). Catalysed by glutamate synthase (NADPH) small chain: A7982_11521.
* L-Glutamate => L-Glutamine. ATP + L-Glutamate + Ammonia <=> ADP + Orthophosphate + L-Glutamine (R00253, EC 6.3.1.2). Catalysed by glutamine synthetase: A7982_10214.
* L-Glutamine => Ammonia + L-Glutamate. L-Glutamine + H2O <=> L-Glutamate + Ammonia (R00256, EC 3.5.1.2, 6.3.5.5). Catalysed by carbamoyl-phosphate synthase large subunit: A7982_11442; carbamoyl-phosphate synthase small subunit: A7982_11441; phosphoribosylformylglycinamidine synthase subunit PurQ / glutaminase: A7982_08322.
* L-Glutamine => Carbamoyl phosphate. 2 ATP + L-Glutamine + HCO3- + H2O <=> 2 ADP + Orthophosphate + L-Glutamate + Carbamoyl phosphate (R00575, EC 6.3.5.5). Catalysed by carbamoyl-phosphate synthase large subunit: A7982_11442; carbamoyl-phosphate synthase small subunit: A7982_11441.
* L-Glutamine => D-Glucosamine 6-phosphate. L-Glutamine + D-Fructose 6-phosphate <=> L-Glutamate + D-Glucosamine 6-phosphate (R00768, EC 2.6.1.16). Catalysed by glutamine---fructose-6-phosphate transaminase (isomerizing): A7982_09889.
* L-Glutamine => 5-Phosphoribosylamine. 5-Phosphoribosylamine + Diphosphate + L-Glutamate <=> L-Glutamine + 5-Phospho-alpha-D-ribose 1-diphosphate + H2O (R01072, EC 2.4.2.14). Catalysed by amidophosphoribosyltransferase: A7982_05100.
* (S)-1-Pyrroline-5-carboxylate <=> L-Glutamate. (S)-1-Pyrroline-5-carboxylate + NAD+ + 2 H2O <=> L-Glutamate + NADH + H+ (R00707, EC 1.2.1.88). Catalysed by 1-pyrroline-5-carboxylate dehydrogenase: A7982_04105.
* (S)-1-Pyrroline-5-carboxylate <=> L-Glutamate. (S)-1-Pyrroline-5-carboxylate + NADP+ + 2 H2O <=> L-Glutamate + NADPH + H+ (R00708, EC 1.2.1.88). Catalysed by 1-pyrroline-5-carboxylate dehydrogenase: A7982_04105.
* L-Alanine <=> Pyruvate. L-Alanine + 2-Oxoglutarate <=> Pyruvate + L-Glutamate (R00258, EC 2.6.1.2). Catalysed by alanine-synthesizing transaminase: A7982_03608, A7982_12758.
* Pyruvate => L-Alanine. L-Alanine + NAD+ + H2O <=> Pyruvate + Ammonia + NADH + H+ (R00396, EC 1.4.1.1). Catalysed by alanine dehydrogenase: A7982_09222.
* L-Alanine => Pyruvate. L-Alanine + Glyoxylate <=> Pyruvate + Glycine (R00369, EC 2.6.1.44). Catalysed by alanine-glyoxylate transaminase / serine-glyoxylate transaminase / serine-pyruvate transaminase: A7982_04647.
* L-Aspartate <=> Oxaloacetate. L-Aspartate + 2-Oxoglutarate <=> Oxaloacetate + L-Glutamate (R00355, EC 2.6.1.1). Catalysed by aspartate aminotransferase: A7982_01149, A7982_09970.
* L-Aspartate => Oxaloacetate. L-Aspartate + H2O + Oxygen <=> Oxaloacetate + Ammonia + Hydrogen peroxide (R00357, EC 1.4.3.16). Catalysed by L-aspartate oxidase: A7982_09711.
* L-Asparagine => L-Aspartate. L-Asparagine + H2O <=> L-Aspartate + Ammonia (R00485, EC 3.5.1.1). Catalysed by L-asparaginase: A7982_08962; L-asparaginase / beta-aspartyl-peptidase: A7982_03230, A7982_03686.
* L-Aspartate <=> L-Asparagine. ATP + L-Aspartate + L-Glutamine + H2O <=> AMP + Diphosphate + L-Asparagine + L-Glutamate (R00578, EC 6.3.5.4). Catalysed by asparagine synthase (glutamine-hydrolysing): A7982_03235, A7982_01898, A7982_07497, A7982_07501.
* L-Aspartate => N6-(1,2-Dicarboxyethyl)-AMP. GTP + IMP + L-Aspartate <=> GDP + Orthophosphate + N6-(1,2-Dicarboxyethyl)-AMP (R01135, EC 6.3.4.4). Catalysed by adenylosuccinate synthase: A7982_10388.
* N6-(1,2-Dicarboxyethyl)-AMP => Fumarate. N6-(1,2-Dicarboxyethyl)-AMP <=> Fumarate + AMP (R01083, EC 4.3.2.2). Catalysed by adenylosuccinate lyase: A7982_09206.
* L-Aspartate => N-Carbamoyl-L-aspartate. Carbamoyl phosphate + L-Aspartate <=> Orthophosphate + N-Carbamoyl-L-aspartate (R01397, EC 2.1.3.2). Catalysed by aspartate carbamoyltransferase catalytic subunit: A7982_02976.
* L-Aspartate => N-(L-Arginino)succinate. ATP + L-Citrulline + L-Aspartate <=> AMP + Diphosphate + N-(L-Arginino)succinate (R01954, EC 6.3.4.5). Catalysed by argininosuccinate synthase: A7982_00312.
* N-(L-Arginino)succinate => Fumarate. N-(L-Arginino)succinate <=> Fumarate + L-Arginine (R01086, EC 4.3.2.1). Catalysed by argininosuccinate lyase: A7982_00316.
